Tetrahydrofolate biosynthesis in Fusarium longipes

Class: Cofactor biosynthesis. Proteins placed by automatic annotation (unreviewed entries).

Sub-pathway: 4-aminobenzoate from chorismate
Step 1 of 2: aminodeoxychorismate synthase (EC 2.6.1.85). Genes: FLONG3_1053 (A0A395T838)
  chorismate + L-glutamine = 4-amino-4-deoxychorismate + L-glutamate [RHEA:11672]

Sub-pathway: 7,8-dihydrofolate from 2-amino-4-hydroxy-6-hydroxymethyl-7,8-dihydropteridine diphosphate and 4-aminobenzoate
Step 1 of 2: dihydropteroate synthase (EC 2.5.1.15); 2-amino-4-hydroxy-6-hydroxymethyldihydropteridine diphosphokinase (EC 2.7.6.3); dihydroneopterin aldolase (EC 4.1.2.25). Genes: FLONG3_5239 (A0A395SWS1)
  (7,8-dihydropterin-6-yl)methyl diphosphate + 4-aminobenzoate = 7,8-dihydropteroate + diphosphate [RHEA:19949]
  6-hydroxymethyl-7,8-dihydropterin + ATP = (7,8-dihydropterin-6-yl)methyl diphosphate + AMP + H(+) [RHEA:11412]
  7,8-dihydroneopterin = 6-hydroxymethyl-7,8-dihydropterin + glycolaldehyde [RHEA:10540]

Not placed at a step:
Other members. Genes: FLONG3_3713 (A0A395T066)
